Regulon: BnaC09g28200D targets
Species: Brassica napus
Database: PlantRegMap
Method: promoter motif matches that lie in conserved elements or pass the FunTFBS conservation filter

Targets with a functional binding site (FunTFBS) (248):
BnaA03g19090D, BnaCnng22980D, BnaC03g06030D, BnaA05g09030D, BnaAnng01940D, BnaC07g49290D, BnaA07g34240D, BnaUnng01300D, BnaA04g25530D, BnaC06g17290D, BnaCnng28090D, BnaA07g19910D, BnaA03g18920D, BnaA03g41770D, BnaA07g04630D, BnaA01g04610D, BNAA05G35200D, BnaA07g30200D, BnaA01g09740D, BnaA06g13760D, BnaC04g41700D, BnaAnng01220D, BnaA03g03630D, BnaC03g16460D, BnaC03g71250D,
BnaA10g24870D, BnaA03g27270D, BnaA09g43650D, BnaA01g08900D, BnaC08g02460D, BnaA09g51940D, BnaC08g40380D, BnaCnng29760D, BnaC03g20830D, BnaC03g05060D, BnaA07g18330D, BnaA09g50600D, BnaC05g39600D, BnaA10g30360D, BnaC02g01760D, BnaA04g23290D, BnaC08g08810D, BnaC06g25210D, BnaC02g34840D, BnaC06g30140D, BnaA10g27030D, BnaA10g30350D, BnaA07g29660D, BnaA09g01920D, BnaA05g03140D,
BnaA02g18750D, BnaA06g13770D, BnaAnng06220D, BnaA03g40110D, BnaA01g02510D, BnaA03g31370D, BnaC01g34410D, BnaC09g07080D, BnaA04g14860D, BnaC06g10460D, BnaA01g15550D, BnaC01g20360D, BnaC01g04510D, BnaA07g27210D, BnaC05g43400D, BnaC09g18480D, BnaCnng42730D, BnaCnng47000D, BnaC02g27000D, BnaAnng38790D, BnaCnng13700D, BnaA04g05500D, BnaC04g50490D, BnaA03g02390D, BnaC06g08700D,
BnaA05g23060D, BnaA06g13310D, BNAC09G42120D, BNAC04G48220D, BnaA06g07470D, BnaA06g30760D, BnaC07g23800D, BnaA04g26460D, BnaA03g17330D, BnaA01g30790D, BnaCnng19100D, BNAA02G23580D, BnaCnng18900D, BnaC09g33980D, BnaC08g36060D, BnaC06g01880D, BnaAnng39350D, BnaA04g24420D, BnaA07g29350D, BnaC03g02870D, BnaA03g03600D, BnaA06g08090D, BnaA06g06370D, BNAC02G04310D, BnaC07g49990D,
BnaC03g22710D, BnaC01g24140D, BnaA01g01630D, BnaA05g21560D, BnaC01g06210D, BnaC05g35210D, BnaA02g00360D, BnaA05g22750D, BnaA03g04860D, BnaA06g29640D, BnaA08g07500D, BnaA03g38000D, BNAC03G38210D, BnaA03g25360D, BnaC01g13580D, BnaA05g21970D, BnaC07g28790D, BNAA02G01210D, BnaA03g45450D, BnaA03g03570D, BnaC03g03870D, BnaA01g20300D, BnaA07g01720D, BnaC08g20320D, BnaC03g39130D,
BnaC03g05890D, BnaA08g24710D, BnaA03g53690D, BnaC03g43040D, BnaC05g09350D, BnaC02g48440D, BnaA06g32530D, BnaCnng11270D, BnaAnng37140D, BnaC09g20060D, BnaAnng01240D, BnaA05g29760D, BnaA05g02750D, BnaA06g33950D, BnaC07g17650D, BnaC09g29330D, BNAA09G39040D, BnaA09g29080D, BnaA05g09690D, BnaC06g32550D, BnaC03g06440D, BnaA01g26930D, BnaC03g31950D, BnaA03g32790D, BnaC03g47790D,
BnaA08g03600D, BnaC07g37370D, BnaA10g11720D, BnaAnng33290D, BNAC09G47710D, BnaA09g48850D, BnaC06g31170D, BnaC03g05120D, BnaC03g19670D, BnaC03g18700D, BnaC04g02270D, BnaA03g52020D, BnaC03g39970D, BnaA06g32520D, BnaA02g02120D, BnaA03g34420D, BnaA01g03250D, BnaC07g38450D, BnaC03g29810D, BnaA10g18380D, BnaC02g00510D, BnaC04g10920D, BnaC04g21770D, BnaA01g36960D, BnaA08g08960D,
BnaCnng00550D, BnaA10g24880D, BnaC03g29280D, BnaC08g49290D, BNAC02G44430D, BnaC07g21980D, BnaC03g74290D, BnaC07g32300D, BnaC08g28530D, BnaA03g26990D, BnaA10g11710D, BnaA09g16950D, BnaCnng19560D, BnaA05g09540D, BnaC03g36750D, BnaC04g25920D, BnaC03g43000D, BnaA02g26600D, BnaA03g41380D, BnaA03g04350D, BnaC09g01360D, BnaC05g05030D, BnaC09g49170D, BnaC01g19610D, BnaC04g37710D,
BnaA03g55200D, BnaC06g33640D, BnaA08g27890D, BnaCnng02340D, BnaC01g06120D, BnaC09g48180D, BnaCnng29610D, BnaCnng60030D, BnaC03g28240D, BnaA03g55540D, BnaC02g14260D, BnaC07g04140D, BnaC09g49800D, BnaC03g71240D, BNAC06G08880D, BnaA05g15260D, BnaC05g37400D, BnaA03g15490D, BnaC09g49810D, BnaC03g37890D, BnaC01g34480D, BnaCnng28830D, BnaC02g01250D, BnaA07g32620D, BnaA09g36850D,
BnaA06g33960D, BnaA03g40930D, BnaC03g37750D, BnaA01g21660D, BnaAnng36640D, BnaC09g54210D, BnaC08g34650D, BnaC02g01400D, BnaA03g40760D, BnaC08g09590D, BNAA09G07220D, BnaC04g04520D, BnaC01g20780D, BNAC08G31200D, BnaCnng21600D, BnaA03g29970D, BnaCnng66640D, BNAA06G24780D, BnaA03g24600D, BnaA05g05140D, BnaC01g11450D, BnaAnng13840D, BnaCnng33430D
